# C5-Branched dibasic acid metabolism - Cinclus cinclus (white-throated dipper)
KEGG pathway ccic00660
Organism: Cinclus cinclus (white-throated dipper) (Eukaryotes > Animals > Birds > Passeriformes)
Genes are placed on KEGG's reference pathway by orthology. The organism may not use every step.
Only part of this genome's gene assignments is listed here.
Class: Metabolism > Carbohydrate metabolism

Reactions:
* cis-Aconitate => Itaconate. cis-Aconitate <=> Itaconate + CO2 (R02243, EC 4.1.1.6). Catalysed by aconitate decarboxylase: 134050228, ACOD1 (134057790).
* (3S)-Citramalyl-CoA <=> Pyruvate. (3S)-Citramalyl-CoA <=> Acetyl-CoA + Pyruvate (R00237, EC 4.1.3.25). Catalysed by (S)-citramalyl-CoA lyase: CLYBL (134057893).
